Alginate biosynthesis in Rheinheimera nanhaiensis E407-8

Class: Glycan biosynthesis. Proteins placed by automatic annotation (unreviewed entries).

Other members. Genes: algI (RNAN_0868, I1DV20)
